Glutamate metabolism in Methylomicrobium buryatense 5G
Subsystem of EMBL GEMs Methylomicrobium buryatense 5G, a genome-scale metabolic model of Methylomicrobium buryatense 5G. It holds 4 reactions and 4 genes.
The model file names no subsystems; reactions are grouped by the subsystem or pathway that their identifiers have in BiGG, VMH, KEGG or MetaCyc, so a group may be only a fragment of its pathway.

1. Glutamine synthetase (GLNS), EC 6.3.1.2
   ATP + L-Glutamate + Ammonium => ADP + L-Glutamine + H+ + Phosphate  (cytosol)
   Genes: WP_017840141.1

2. Glutaminase (GLUN), EC 6.3.5.5
   L-Glutamine + H2O => L-Glutamate + Ammonium  (cytosol)
   Genes: WP_017839171.1

3. Glutamate Decarboxylase (GLUDC), EC 4.1.1.15
   L-Glutamate + H+ => 4-Aminobutanoate + CO2  (cytosol)
   Genes: WP_083877868.1

4. Glutamate dehydrogenase  NAD (GLUDxi), EC 1.4.1.4
   L-Glutamate + H2O + Nicotinamide adenine dinucleotide => 2-Oxoglutarate + H+ + Nicotinamide adenine dinucleotide - reduced + Ammonium  (cytosol)
   Genes: WP_017839631.1

Genes: WP_017840141.1, WP_083877868.1, WP_017839631.1, WP_017839171.1